Organism: Sporolactobacillus inulinus CASD. Proteins placed by automatic annotation (unreviewed entries).

Sub-pathway: XMP from IMP
Step 1 of 1: IMP dehydrogenase (EC 1.1.1.205). Genes: guaB (SINU_01000, A0A0U1QSP3)
  IMP + NAD(+) + H2O = XMP + NADH + H(+) [RHEA:11708]

Pathway: XMP biosynthesis via de novo pathway (purine metabolism) in Sporolactobacillus inulinus CASD.
